Organism: Solitalea longa. Proteins placed by automatic annotation (unreviewed entries).

Sub-pathway: 2-oxobutanoate from L-threonine
Step 1 of 1: threonine ammonia-lyase (EC 4.3.1.19). Genes: ilvA (C3K47_12250, A0A2S5A050)
  L-threonine = 2-oxobutanoate + NH4(+) [RHEA:22108]

Sub-pathway: L-isoleucine from 2-oxobutanoate
Step 1 of 4: acetolactate synthase (EC 2.2.1.6). Genes: ilvB (C3K47_12235, A0A2S5A0P1), ilvN (C3K47_12230, A0A2S5A117)
  2 pyruvate + H(+) = (2S)-2-acetolactate + CO2 [RHEA:25249]
Step 2 of 4: ketol-acid reductoisomerase (NADP(+)) (EC 1.1.1.86); ketol-acid reductoisomerase [NAD(P)(+)] (EC 1.1.1.383). Genes: ilvC (C3K47_12225, A0A2S5A0M6)
  (2R)-2,3-dihydroxy-3-methylbutanoate + NADP(+) = (2S)-2-acetolactate + NADPH + H(+) [RHEA:22068]
  (2R,3R)-2,3-dihydroxy-3-methylpentanoate + NADP(+) = (S)-2-ethyl-2-hydroxy-3-oxobutanoate + NADPH + H(+) [RHEA:13493]
Step 3 of 4: dihydroxy-acid dehydratase (EC 4.2.1.9). Genes: ilvD (C3K47_12240, A0A2S5A037)
  (2R,3R)-2,3-dihydroxy-3-methylpentanoate = (S)-3-methyl-2-oxopentanoate + H2O [RHEA:27694]
  (2R)-2,3-dihydroxy-3-methylbutanoate = 3-methyl-2-oxobutanoate + H2O [RHEA:24809]
Step 4 of 4: branched-chain-amino-acid transaminase (EC 2.6.1.42). Genes: ilvE (C3K47_12245, A0A2S5A0X6)
  L-isoleucine + 2-oxoglutarate = (S)-3-methyl-2-oxopentanoate + L-glutamate [RHEA:24801]
  L-leucine + 2-oxoglutarate = 4-methyl-2-oxopentanoate + L-glutamate [RHEA:18321]
  L-valine + 2-oxoglutarate = 3-methyl-2-oxobutanoate + L-glutamate [RHEA:24813]
Step 4 of 4: branched-chain-amino-acid transaminase (EC 2.6.1.42). Genes: C3K47_00375 (A0A2S5A8R9)
  L-isoleucine + 2-oxoglutarate = (S)-3-methyl-2-oxopentanoate + L-glutamate [RHEA:24801]
  L-valine + 2-oxoglutarate = 3-methyl-2-oxobutanoate + L-glutamate [RHEA:24813]
  L-leucine + 2-oxoglutarate = 4-methyl-2-oxopentanoate + L-glutamate [RHEA:18321]

Pathway: L-isoleucine biosynthesis (amino-acid biosynthesis) in Solitalea longa.
